Organism: Candidatus Nitrosotenuis cloacae SAT1, genome GCF_000955905.1 (Nitrososphaerota); 3 of 12 orthologous groups of one pathway present.

- MetL1, Aspartate kinase (COG0527; EC 2.7.2.4): SU86_RS01230 (WP_048186916.1, 471 aa), SU86_RS08995 (WP_048188872.1, 467 aa)
- Asd, Aspartate-semialdehyde dehydrogenase (COG0136; EC 1.2.1.11): SU86_RS07785 (WP_048189385.1, 360 aa)
- LysX, LysW-2-aminoadipate ligase (COG0189; EC 6.3.2.43): SU86_RS02805 (WP_048187267.1, 281 aa), SU86_RS02845 (WP_048187278.1, 285 aa)
Not found in this genome: DapA (COG0329), DapB (COG0289), DapD (COG2171), AbgB (COG1473), DapF (COG0253), LysA (COG0019), ARO8 (COG1167), Lys2b (COG3320), Saccharopine reductase (COG1748)

Pathway or system: Lysine biosynthesis.
